Pathway: Arachidonic acid metabolism - Pseudoalteromonas tunicata
KEGG pathway ptu00590
Organism: Pseudoalteromonas tunicata (Prokaryotes > Bacteria > other Gammaproteobacteria > Pseudoalteromonas)
Derived from the reference map by orthology, which does not show that the pathway is active here.
Class: Metabolism > Lipid metabolism

Reactions
- Phosphatidylcholine <=> Arachidonate. Phosphatidylcholine + H2O <=> 1-Acyl-sn-glycero-3-phosphocholine + Arachidonate (R01317, EC 3.1.1.4). Catalysed by phospholipase A1/A2: pldA (PTUN_a0362).
- Leukotriene A4 => Leukotriene B4. Leukotriene A4 + H2O <=> Leukotriene B4 (R03057, EC 3.3.2.6). Catalysed by leukotriene-A4 hydrolase: PTUN_a3944.
